Phenylalanine, tyrosine and tryptophan biosynthesis - Myxococcus faecalis
KEGG pathway mfae00400
Organism: Myxococcus faecalis (Prokaryotes > Bacteria > Myxococcota > Myxococcus)
Genes are placed on KEGG's reference pathway by orthology. The organism may not use every step.
Only part of this genome's gene assignments is listed here.
Class: Metabolism > Amino acid metabolism

[Tryptophan biosynthesis, chorismate => tryptophan (module M00023, complete in this genome)]
Step 1: Chorismate => Anthranilate. Chorismate + Ammonia <=> Anthranilate + Pyruvate + H2O (R00985, EC 4.1.3.27). Catalysed by anthranilate synthase component I: VZP55_19035; anthranilate synthase component II: VZP55_19040. Alternatively: Chorismate + L-Glutamine <=> Anthranilate + Pyruvate + L-Glutamate (R00986, EC 4.1.3.27). Catalysed by anthranilate synthase component I: VZP55_19035; anthranilate synthase component II: VZP55_19040.
Step 2: Anthranilate <=> N-(5-Phospho-D-ribosyl)anthranilate. Reaction R01073.
Step 3: N-(5-Phospho-D-ribosyl)anthranilate <=> 1-(2-Carboxyphenylamino)-1-deoxy-D-ribulose 5-phosphate. Reaction R03509.
Step 4: 1-(2-Carboxyphenylamino)-1-deoxy-D-ribulose 5-phosphate <=> Indoleglycerol phosphate. Reaction R03508.
Step 5: Indoleglycerol phosphate <=> L-Tryptophan. L-Serine + Indoleglycerol phosphate <=> L-Tryptophan + D-Glyceraldehyde 3-phosphate + H2O (R02722, EC 4.2.1.20). Catalysed by tryptophan synthase alpha chain: trpA (VZP55_19070).

[Further reactions]
- 3-Dehydroquinate <=> 3-Dehydroshikimate. 3-Dehydroquinate <=> 3-Dehydroshikimate + H2O (R03084, EC 4.2.1.10). Catalysed by 3-dehydroquinate dehydratase II: VZP55_03220.
- 5-O-(1-Carboxyvinyl)-3-phosphoshikimate => Chorismate. 5-O-(1-Carboxyvinyl)-3-phosphoshikimate <=> Chorismate + Orthophosphate (R01714, EC 4.2.3.5). Catalysed by chorismate synthase: aroC (VZP55_30735).
- Prephenate => Phenylpyruvate. Prephenate <=> Phenylpyruvate + H2O + CO2 (R01373, EC 4.2.1.51). Catalysed by prephenate dehydratase: pheA (VZP55_29015).
- Phenylpyruvate <=> L-Phenylalanine. L-Phenylalanine + 2-Oxoglutarate <=> Phenylpyruvate + L-Glutamate (R00694, EC 2.6.1.1). Catalysed by aspartate aminotransferase: VZP55_02205, VZP55_08015.
- 3-(4-Hydroxyphenyl)pyruvate <=> L-Tyrosine. L-Tyrosine + 2-Oxoglutarate <=> 3-(4-Hydroxyphenyl)pyruvate + L-Glutamate (R00734, EC 2.6.1.1). Catalysed by aspartate aminotransferase: VZP55_02205, VZP55_08015.
- L-Arogenate => L-Phenylalanine. L-Arogenate <=> L-Phenylalanine + H2O + CO2 (R00691, EC 4.2.1.51). Catalysed by prephenate dehydratase: pheA.
- Indoleglycerol phosphate <=> Indole. Indoleglycerol phosphate <=> Indole + D-Glyceraldehyde 3-phosphate (R02340, EC 4.2.1.20). Catalysed by tryptophan synthase alpha chain: trpA.
- Indole => L-Tryptophan. L-Serine + Indole <=> L-Tryptophan + H2O (R00674, EC 4.2.1.20). Catalysed by tryptophan synthase alpha chain: trpA.

[Modules complete in this genome]
- Tryptophan biosynthesis, chorismate => tryptophan (M00023)
